LOC105043288 targets (part 1 of 6)
Elaeis guineensis, PlantRegMap

Product: MADS-box transcription factor 50
Method: promoter scan with the factor's binding motif, no further support

Genes with the motif in their promoter (12447):
LOC105050691, LOC105033697, LOC105051994, LOC105061082, LOC105054283, LOC105044380, LOC105045199, LOC105039411, LOC105037927, LOC105043463, LOC105053799, LOC105048346, LOC105040683, LOC105061159, LOC105046258, LOC105050417, LOC105047373, LOC105057685, LOC105037065, LOC105046217, LOC105052883, LOC105054720, LOC105041273, LOC105032966, LOC105034082,
LOC105042707, LOC105048565, LOC105045699, LOC105049049, LOC105040885, LOC105040541, LOC105037478, LOC105050091, LOC105053822, LOC105038181, LOC105046885, LOC105049903, LOC105035012, LOC105050901, LOC105058240, LOC105036498, LOC105040309, LOC105040760, LOC105052752, LOC105035653, LOC105044024, LOC105050898, LOC105048726, LOC105054801, LOC105053098,
LOC105045596, LOC105049993, LOC105044053, LOC105042597, LOC105032895, LOC105047216, LOC105042310, LOC105046220, LOC105038712, LOC105049426, LOC105040502, LOC105052679, LOC105033119, LOC105044750, LOC105053201, LOC105057607, LOC105033854, LOC105056499, LOC105060059, LOC105035132, LOC105050594, LOC105041092, LOC105033076, LOC105049223, LOC105031942,
trnS-UGA, LOC105048313, LOC105033055, LOC105036664, LOC105035617, LOC105046918, LOC105052056, LOC105043037, LOC105041037, LOC105040824, LOC105042903, LOC105044976, LOC105057109, LOC105054608, LOC105055232, LOC105044995, LOC105044407, LOC105053382, LOC105057310, LOC105042115, LOC105058665, LOC105049591, LOC105032815, LOC105047570, LOC105033910,
LOC105051313, LOC105038460, LOC105054588, LOC105048163, LOC105051689, LOC105048778, LOC105045940, ccsA, LOC105046346, LOC105054243, LOC105032139, LOC105049301, LOC105047634, LOC105039328, LOC105034165, LOC105038104, LOC105034476, LOC105053409, LOC105045073, LOC105032731, LOC105032763, LOC105054002, LOC105035552, LOC105048140, LOC105053307,
LOC105046084, LOC105032211, LOC105040889, LOC105035960, LOC105047821, LOC105056610, LOC105036193, LOC105044566, LOC105055101, LOC105042166, LOC105033445, LOC105050546, LOC105052186, LOC105051952, LOC105054949, LOC105055761, LOC105047620, LOC105051565, LOC105032410, LOC105057503, LOC105044300, LOC105051251, LOC105055751, LOC105037932, LOC105060985,
LOC105042599, LOC105056003, LOC105054170, LOC105032403, LOC105033475, LOC105039472, LOC105049222, LOC105047416, LOC105051432, LOC105032152, LOC105058998, LOC105039059, LOC105049451, LOC105048636, LOC105039862, LOC105035553, LOC105041182, LOC105053609, LOC105038574, LOC105046524, LOC105052840, TRNAV-AAC, LOC105042273, LOC105054307, LOC105034061,
LOC105040586, LOC105040379, LOC105050005, LOC105034207, LOC105039508, LOC105033034, LOC105052515, LOC105051063, LOC105060192, LOC105033552, LOC105043510, LOC105048597, LOC105036332, LOC105056854, LOC105041825, LOC105057591, LOC105053028, LOC105056651, LOC105053143, LOC105048978, LOC105032839, LOC105048919, LOC105060304, LOC105057758, LOC105060496,
LOC105054693, LOC105054217, LOC105057497, LOC105059288, LOC105041029, LOC105060548, LOC105040755, LOC105057837, LOC105043461, LOC105038359, LOC105060766, LOC105035279, LOC105035550, LOC105053714, LOC105055390, LOC105057734, LOC105059827, LOC105038346, LOC105039304, LOC105052400, LOC105035715, LOC105049844, LOC105034029, LOC105049235, LOC105048053,
LOC105060737, LOC105058249, LOC105059855, LOC105052739, LOC105033222, LOC105038442, LOC105049104, LOC105048571, LOC105040419, LOC105049481, LOC105048069, LOC105045220, LOC105055955, LOC105038963, LOC105050743, LOC105041478, LOC105054038, LOC105059517, LOC105052126, LOC105044142, LOC105033063, LOC105045816, LOC105034848, LOC105057514, LOC105040688,
LOC105056558, LOC105054680, LOC105057692, LOC105040850, LOC105054628, LOC105033272, LOC105042369, LOC105042623, LOC105060525, LOC105041489, LOC105035691, LOC105059061, LOC105053088, LOC105052981, LOC105040237, LOC105043604, LOC105054917, LOC105056232, LOC105051411, LOC105052455, LOC105049485, LOC105059948, LOC105045378, LOC105044257, LOC105057443,
LOC105043708, LOC105053273, LOC105051789, LOC105055648, LOC105054980, LOC105046365, LOC105059403, LOC105057083, LOC105034645, LOC105055553, LOC105054300, LOC105045893, LOC105048866, LOC105033727, LOC105044915, LOC105057126, LOC105043609, LOC105036621, LOC105052580, LOC105049606, LOC105048146, LOC105043433, LOC105038945, LOC105036492, LOC105047176,
LOC105057209, LOC105045433, LOC105058635, LOC105053507, LOC105048475, LOC105048506, LOC105052832, LOC105044966, LOC105036944, LOC105049385, LOC105036925, LOC105051052, LOC105057423, LOC105061453, LOC105056465, LOC105048232, LOC105051080, LOC105050233, LOC105041631, LOC105050200, LOC105049723, LOC105032519, LOC105059520, LOC105042027, LOC105040703,
LOC105057371, LOC105058679, LOC105048711, LOC105036928, LOC105035439, LOC105044209, LOC105039375, LOC105060858, LOC105041980, LOC105038367, LOC105061569, LOC105039688, LOC105050840, LOC105059506, LOC105033913, LOC105051285, LOC105039233, LOC105036490, LOC105035874, LOC105049714, LOC105057053, LOC105051559, LOC105042715, LOC105051889, LOC105059983,
LOC105042717, LOC105039995, LOC105038743, LOC105060394, LOC105052476, LOC105039522, LOC105055397, LOC105035511, LOC105043328, LOC105032339, LOC105039503, LOC105032451, LOC105036337, LOC105037978, LOC105035712, LOC105041647, LOC105045717, LOC105042945, LOC105054879, LOC105051012, LOC105046867, LOC105036472, LOC105059534, LOC105039929, LOC105035163,
LOC105046114, LOC105034731, LOC105056371, LOC105055104, LOC105050939, LOC105047827, LOC105042078, LOC105045131, LOC105056507, LOC105045729, LOC105052105, LOC105051069, LOC105052334, LOC105037998, LOC105047251, LOC105055671, LOC105055783, LOC105049863, LOC105038015, LOC105043440, LOC105046966, LOC105061371, LOC105042854, LOC105033465, LOC105040913,
LOC105039593, LOC105032437, LOC105052814, LOC105040463, LOC105043887, LOC105045122, LOC105034264, LOC105054970, LOC105043651, LOC105058163, LOC105042192, LOC105038249, LOC105038038, LOC105039540, LOC105040225, LOC105039839, LOC105050421, LOC105033849, LOC105055800, LOC105049725, LOC105044078, LOC105049649, LOC105048782, LOC105048932, LOC105036301,
LOC105035252, LOC105043576, LOC105045388, LOC105041318, LOC105052276, LOC105043645, LOC105041898, LOC105054960, LOC105036567, LOC105048806, LOC105055165, LOC105033560, LOC105057868, LOC105051243, LOC105054683, LOC105049467, LOC105055166, LOC105051117, LOC105039356, LOC105034797, LOC105055492, LOC105043929, LOC105035992, LOC105051897, LOC105044060,
LOC105054822, LOC105038520, LOC105044289, LOC105041101, LOC105043033, LOC105050032, LOC105035381, LOC105035222, LOC105033243, LOC105041740, LOC105055011, LOC105051602, LOC105046697, LOC105058335, LOC105048887, LOC105035278, LOC105035284, LOC105052667, LOC105057775, LOC105043625, LOC105045723, LOC105043320, TRNAI-AAU, LOC105050558, LOC105046043,
LOC105044321, LOC105033829, LOC105054741, LOC105057307, LOC105061136, LOC105044776, LOC105033691, LOC105032048, LOC105051047, LOC105041017, LOC105039067, LOC105042509, LOC105040095, LOC105053118, LOC105055164, LOC105039821, LOC105035541, LOC105056753, LOC105056443, LOC105055250, LOC105036138, LOC105057865, LOC105036827, LOC105057788, LOC105058489,
LOC105049402, LOC105038536, LOC105032600, LOC105055008, LOC105053091, LOC105033365, LOC105053926, LOC105052571, LOC105038282, LOC105038857, LOC105049939, LOC105043718, LOC105045395, LOC105052232, LOC105051116, LOC105057250, LOC105035058, LOC105058070, LOC105053370, LOC105054873, LOC105040998, LOC105036805, LOC105061457, LOC105038487, LOC105058516,
LOC105048109, LOC105046988, LOC105058788, LOC105051480, LOC105060466, LOC105059894, LOC105037904, LOC105039319, LOC105049934, LOC105061234, LOC105043525, LOC105052749, LOC105053861, LOC105046554, LOC105055556, LOC105048450, LOC105060911, LOC105036423, LOC105032949, LOC105038648, LOC105046793, LOC105045639, LOC105043991, LOC105045834, LOC105038866,
LOC105035376, LOC105046600, LOC105038992, LOC105048665, LOC105053153, LOC105056754, LOC105042304, LOC105040736, LOC105033099, LOC105046721, LOC105060828, LOC105054908, LOC105038633, LOC105050126, LOC105058818, LOC105053364, LOC105037418, LOC105056480, LOC105032507, LOC105048472, LOC105042360, LOC105055286, LOC105041477, LOC105038599, LOC105053186,
LOC105053306, LOC105033339, LOC105056837, LOC105046471, LOC105042793, LOC105048901, LOC105061163, LOC105038659, LOC105051945, LOC105052915, LOC105048474, LOC105039416, LOC105042748, LOC105046828, LOC105060211, LOC105049180, LOC105057677, LOC105039520, LOC105048329, LOC105044686, LOC105045443, LOC105044744, LOC105044184, LOC105045033, LOC105058852,
LOC105059548, LOC105056515, LOC105031935, LOC105060909, LOC105060075, LOC105049774, LOC105035062, LOC105049610, LOC105044817, LOC105056549, LOC105041235, LOC105044221, LOC105060173, LOC105033880, LOC105054646, LOC105046345, LOC105058957, LOC105042007, LOC105035933, LOC105051071, LOC105047954, LOC105046408, LOC105042661, LOC105041945, LOC105032735,
LOC105047438, LOC105039454, LOC105045085, LOC105058837, LOC105055629, LOC105044709, LOC105059840, LOC105053748, LOC105043658, LOC105056496, LOC105050772, LOC105038629, LOC105059260, LOC105049875, LOC105045778, LOC105060013, LOC105049032, LOC105033131, LOC105060396, LOC105056242, LOC105035065, LOC105037850, LOC105037017, LOC105036372, LOC105037240,
LOC105055410, LOC105049045, LOC105036718, LOC105048746, LOC105042643, LOC105050511, LOC105044514, LOC105061189, LOC105048744, LOC105040704, LOC105042594, LOC105034945, LOC105044298, LOC105046104, LOC105045164, LOC105048390, LOC105058186, LOC105044881, LOC105043078, LOC105055633, LOC105044858, LOC105053530, LOC105049484, LOC105044621, LOC105041425,
LOC105032832, LOC105038661, LOC105039815, LOC105035070, LOC105057013, LOC105060279, LOC105033890, LOC105055639, LOC105043142, LOC105036006, LOC105036521, LOC105032189, LOC105041705, LOC105049044, LOC105060536, LOC105057005, LOC105056311, LOC105044930, LOC105058190, LOC105036283, LOC105049869, LOC105032130, LOC105050824, LOC105032142, LOC105059310,
LOC105043725, LOC105051360, LOC105055317, LOC105056513, LOC105035369, LOC105035546, LOC105037521, LOC105055735, LOC105032716, LOC105041067, ndhC, LOC105053279, LOC105053351, LOC105032090, LOC105058417, LOC105040874, LOC105058836, LOC105052196, LOC105049343, LOC105052296, LOC105051413, LOC105041549, LOC105059606, LOC105033457, LOC105041344,
LOC105053060, LOC105040174, LOC105059490, LOC105042038, LOC105054614, LOC105045047, LOC105048424, LOC105055958, LOC105046337, LOC105050852, LOC105057035, LOC105058698, LOC105060689, LOC105041552, LOC105035950, LOC105034536, LOC105040381, LOC105058792, LOC105060129, LOC105053495, LOC105053033, LOC105042657, LOC105042953, LOC105052100, LOC105051143,
LOC105044804, LOC105046789, LOC105034550, LOC105043733, LOC105061241, LOC105052904, LOC105060952, LOC105055631, LOC105057627, LOC105059424, LOC105041886, LOC105040562, LOC105035347, LOC105036876, LOC105033753, LOC105037429, LOC105047717, LOC105032399, LOC105034393, LOC105048134, LOC105048160, LOC105038238, LOC105053148, LOC105048981, LOC105036097,
LOC105040356, LOC105047395, LOC105035554, LOC105042782, LOC105059144, LOC105041582, LOC105035888, LOC105055196, LOC105044769, LOC105050429, LOC105034514, LOC105038352, LOC105056792, LOC105053256, LOC105047364, LOC105038591, LOC105050514, LOC105038653, LOC105050969, LOC105039950, LOC105056741, LOC105034483, LOC105042915, LOC105056304, LOC105045914,
LOC105059686, LOC105035448, LOC105049296, LOC105053386, LOC105038280, LOC105040399, LOC105048412, LOC105046905, LOC105036836, LOC105058630, LOC105040350, LOC105033737, LOC105034030, LOC105048398, LOC105057833, LOC105036989, LOC105044938, LOC105039141, LOC105045759, LOC105045042, LOC105036146, LOC105055445, LOC105050949, LOC105056804, LOC105038298,
LOC105044176, LOC105034576, LOC105033008, LOC105056641, LOC105044055, LOC105051176, LOC105043926, LOC105050267, LOC105033066, LOC105050271, LOC105056474, LOC105037549, LOC105041840, LOC105049404, LOC105046550, LOC105035745, LOC105038989, LOC105036115, LOC105050080, LOC105059437, LOC105057403, LOC105045247, LOC105056628, LOC105049464, LOC105049940,
LOC105032239, LOC105048767, LOC105059400, LOC105043860, LOC105057728, LOC105034724, LOC105051699, LOC105054906, LOC105054198, LOC105037973, LOC105034293, LOC105042221, LOC105054740, LOC105046719, LOC105049787, LOC105033606, LOC105048837, LOC105051002, LOC105034651, LOC105042467, LOC105056303, LOC105041102, LOC105053604, LOC105034789, LOC105052758,
LOC105054977, LOC105043060, LOC105052321, LOC105051277, LOC105058849, LOC105039096, LOC105057955, LOC105052757, LOC105039043, LOC105051156, LOC105061468, LOC105053176, LOC105048245, LOC105041411, LOC105032751, LOC105042925, LOC105036778, LOC105061472, LOC105049188, LOC105058438, LOC105060498, LOC105034964, LOC105048898, LOC105055637, LOC105051695,
LOC105032132, LOC105042928, LOC105040556, LOC105052435, LOC105052054, LOC105042892, LOC105034555, LOC105049715, LOC105047142, LOC105054694, LOC105047383, LOC105039506, LOC105054825, LOC105046048, LOC105036881, LOC105055711, LOC105042461, LOC105051777, LOC105061268, LOC105036299, LOC105041656, LOC105039678, LOC105033226, LOC105050750, LOC105047108,
LOC105056322, LOC105056230, LOC105051387, LOC105056906, LOC105052913, LOC105043800, LOC105038984, LOC105035787, LOC105043145, LOC105048971, LOC105052275, LOC105033602, LOC105037085, LOC105051705, LOC105034039, LOC105057917, LOC105041129, LOC105045112, LOC105060823, LOC105048207, LOC105032440, LOC105049901, LOC105038782, LOC105044737, LOC105048931,
LOC105057319, LOC105034771, LOC105056621, LOC105038474, LOC105032910, LOC105060317, LOC105057128, LOC105037916, LOC105042128, LOC105049248, LOC105040508, LOC105057121, LOC105057585, LOC105060484, LOC105058409, LOC105061505, LOC105048539, LOC105043705, LOC105059874, LOC105036896, LOC105050212, LOC105034870, LOC105037885, LOC105056075, LOC105037259,
LOC105055373, LOC105059753, LOC105058894, LOC105038439, LOC105039241, LOC105042112, LOC105033898, LOC105055976, LOC105059801, LOC105035232, LOC105032860, LOC105032248, LOC105045786, LOC105032293, LOC105042212, LOC105061170, LOC105045611, LOC105047344, LOC105049437, LOC105036926, LOC105042006, LOC105051023, LOC105051419, LOC105056881, LOC105055259,
LOC105047193, LOC105041196, TRNAD-GUC, LOC105057897, LOC105042062, LOC105040281, LOC105054270, LOC105047816, LOC105059056, LOC105056349, LOC105058025, LOC105037372, LOC105048091, LOC105037340, LOC105052925, LOC105048830, LOC105049918, LOC105042727, LOC105058950, LOC105054799, LOC105044137, LOC105057601, LOC105059524, LOC105035507, LOC105055547,
LOC105034926, LOC105053298, LOC105057657, LOC105035235, LOC105055511, LOC105049349, LOC105035610, LOC105050802, LOC105058685, LOC105039260, LOC105060164, LOC105050915, LOC105054340, LOC105046235, LOC105044232, LOC105034074, LOC105046689, LOC105046219, TRNAT-AGU, LOC105055506, LOC105049308, LOC105041818, LOC105036960, LOC105049764, LOC105061344,
LOC105040745, LOC105046012, LOC105037489, LOC105039534, LOC105054196, LOC105039439, LOC105040523, LOC105047350, LOC105053105, LOC105043220, LOC105057396, LOC105034314, LOC105040730, LOC105036966, LOC105058639, LOC105040576, LOC105053513, LOC105039699, LOC105039382, LOC105047520, LOC105049134, LOC105056261, LOC105037203, LOC105049682, LOC105048650,
LOC105053819, LOC105033503, LOC105060194, LOC105038985, LOC105047761, LOC105061444, LOC105049958, LOC105047473, LOC105049054, LOC105055107, LOC105050226, LOC105043998, LOC105050862, LOC105057006, LOC105037242, LOC105055268, LOC105059275, LOC105058215, LOC105047963, LOC105040191, LOC105057870, LOC105050194, LOC105038155, LOC105053543, LOC105047038,
LOC105041158, LOC105048426, LOC105058037, LOC105035028, LOC105051402, LOC105058819, LOC105041978, LOC105051330, LOC105050943, LOC105037027, LOC105043857, psbT, LOC105047981, LOC105031933, LOC105047787, LOC105059641, LOC105039352, LOC105050755, LOC105045076, LOC105052343, LOC105049848, LOC105035239, LOC105044079, LOC105044560, LOC105039751,
LOC105037608, LOC105049657, LOC105060085, LOC105058975, LOC105056402, LOC105048928, LOC105058078, LOC105046174, LOC105044877, LOC105049411, LOC105048685, LOC105051004, LOC105043466, LOC105033532, LOC105060144, LOC105060070, LOC105046145, LOC105040934, LOC105054886, LOC105056130, LOC105033395, LOC105054372, LOC105050892, LOC105045979, LOC105043663,
LOC105038158, LOC105044279, LOC105038606, LOC105046417, LOC105044642, LOC105039481, LOC105057587, LOC105055851, LOC105058182, LOC105058082, LOC105040205, LOC105051306, LOC105055348, LOC105033400, LOC105051672, LOC105056822, LOC105049582, LOC105033861, LOC105046581, LOC105048027, LOC105053191, LOC105049607, LOC105042956, LOC105056752, LOC105041899,
LOC105031987, LOC105060637, LOC105049966, LOC105034243, LOC105051935, LOC105042113, LOC105042003, LOC105037702, LOC105034337, LOC105042039, LOC105044291, LOC105049456, LOC105040604, LOC105043912, LOC105043161, LOC105040606, LOC105054546, LOC105054202, LOC105051016, TRNAP-AGG, LOC105046940, LOC105038183, LOC105047660, LOC105059293, LOC105052783,
LOC105054129, LOC105033380, LOC105043268, LOC105045618, LOC105054045, LOC105032980, LOC105057660, LOC105048944, LOC105039676, LOC105051141, LOC105059177, LOC105047336, LOC105047586, LOC105043003, LOC105042365, LOC105051625, LOC105058260, LOC105050362, LOC105041872, LOC105034233, LOC105046156, LOC105049852, LOC105034291, LOC105052965, LOC105044872,
LOC105042374, LOC105041313, LOC105032872, LOC105033959, LOC105039706, LOC105040103, LOC105041088, LOC105059127, LOC105052224, LOC105051346, LOC105036279, LOC105037126, LOC105047928, LOC105051070, LOC105055423, LOC105056699, LOC105053812, LOC105036723, LOC105036988, LOC105054540, LOC105045881, LOC105032460, LOC105037720, LOC105047636, LOC105046152,
LOC105036763, LOC105034745, LOC105056486, LOC105057352, LOC105055778, LOC105039470, LOC105035900, LOC105036432, LOC105057255, LOC105034993, LOC105048223, LOC105050229, LOC105043867, LOC105037940, LOC105052059, LOC105045387, LOC105053230, LOC105046055, LOC105048549, LOC105049403, LOC105034273, LOC105055278, LOC105033741, LOC105048577, LOC105042446,
LOC105059427, LOC105050082, LOC105049528, LOC105048727, LOC105045535, LOC105041326, LOC105057842, LOC105040566, LOC105042849, LOC105047286, LOC105057947, LOC105039279, LOC105042802, LOC105036645, LOC105061483, LOC105044189, LOC105040177, LOC105050619, LOC105044781, LOC105048357, LOC105050702, LOC105054619, LOC105060280, LOC105035805, LOC105060140,
LOC105060720, LOC105047026, LOC105036122, LOC105047023, LOC105054460, LOC105040010, LOC105051834, LOC105056503, LOC105041349, LOC105047824, LOC105032913, LOC105052598, LOC105041134, LOC105045916, LOC105041628, LOC105049608, LOC105048967, LOC105044896, LOC105051637, LOC105044473, LOC105036032, LOC105051296, LOC105037828, LOC105053916, LOC105039878,
LOC105043350, LOC105054214, LOC105059788, LOC105042682, LOC105051766, LOC105053402, LOC105049759, LOC105032046, LOC105055866, LOC105052909, LOC105056148, LOC105052383, LOC105054271, LOC105056994, LOC105059646, LOC105053947, LOC105038080, LOC105059390, LOC105044662, LOC105060355, LOC105044294, LOC105050483, LOC105049353, LOC105057249, LOC105050219,
LOC105048872, LOC105051944, LOC105049870, LOC105033542, LOC105053625, LOC105059263, LOC105052748, LOC105051407, LOC105042124, LOC105047001, LOC105045771, LOC105039452, LOC105054882, LOC105032818, LOC105046224, LOC105060997, LOC105046231, LOC105047585, LOC105044210, LOC105042463, LOC105046205, LOC105051867, LOC105047240, LOC105055448, LOC105057341,
LOC105043394, LOC105055643, LOC105046744, LOC105049495, LOC105039063, LOC105038386, LOC105032982, LOC105060925, LOC105038245, LOC105048660, LOC105056388, LOC105044215, LOC105052531, LOC105047786, LOC105058139, LOC105036404, LOC105049234, LOC105039194, LOC105050567, LOC105047191, LOC105058591, LOC105054733, LOC105057329, LOC105032597, LOC105051967,
LOC105044004, LOC105041617, LOC105051455, LOC105043426, LOC105050526, LOC105060334, LOC105045889, LOC105042188, LOC105059940, LOC105053199, LOC105038643, LOC105050230, LOC105046188, LOC105047171, LOC105060302, LOC105033017, LOC105039436, LOC105048180, LOC105053063, LOC105048608, LOC105056090, LOC105059470, LOC105040076, LOC105056043, LOC105045453,
LOC105060999, LOC105034340, LOC105045781, LOC105047729, LOC105035329, LOC105037505, LOC105052629, LOC105043024, LOC105041733, LOC105037480, LOC105048504, LOC105039794, LOC105056190, LOC105053076, LOC105050781, LOC105036965, LOC105048256, LOC105053275, LOC105051724, LOC105040857, LOC105043888, LOC105044574, LOC105032547, LOC105036752, LOC105052642,
LOC105047809, LOC105039893, LOC105061070, LOC105048715, LOC105046790, LOC105051546, LOC105061289, LOC105055462, LOC105044360, LOC105046986, TRNAY-GUA, LOC105049686, LOC105054500, LOC105055365, LOC105060054, LOC105032871, LOC105048780, LOC105037709, LOC105056585, LOC105050457, LOC105040156, LOC105033240, LOC105043906, LOC105041147, LOC105061573,
LOC105059121, LOC105051066, LOC105051732, LOC105039302, LOC105053014, LOC105057325, LOC105054717, LOC105049108, LOC105041361, LOC105038958, LOC105034912, LOC105039464, LOC105051425, LOC105056893, LOC105041805, LOC105055713, LOC105056843, LOC105045479, LOC105038450, LOC105043573, LOC105041063, LOC105035146, LOC105044894, LOC105060895, LOC105058582,
LOC105052214, LOC105046076, LOC105057298, LOC105033856, LOC105044392, LOC105040016, LOC105037364, LOC105035253, LOC105051588, LOC105038424, LOC105057608, LOC105049612, LOC105046496, LOC105034765, LOC105037198, LOC105052203, LOC105042206, LOC105038863, LOC105034983, LOC105033274, LOC105050090, LOC105056962, LOC105053700, LOC105043522, LOC105045730,
LOC105050101, LOC105047564, LOC105056799, LOC105045238, LOC105042662, LOC105046108, LOC105057072, LOC105055188, LOC105046518, LOC105050381, LOC105033612, LOC105056361, LOC105057252, LOC105048759, LOC105046415, LOC105057630, LOC105057407, LOC105053663, LOC105039947, LOC105049431, LOC105057750, LOC105047231, LOC105050631, LOC105051941, LOC105038432,
LOC105033508, LOC105059066, LOC105043698, LOC105056054, LOC105056089, LOC105047861, LOC105036774, LOC105043869, LOC105042904, LOC105041324, LOC105050199, LOC105058997, LOC105059125, LOC105061112, LOC105038289, LOC105039183, LOC105042183, LOC105044354, LOC105054663, LOC105042357, LOC105060821, LOC105048254, LOC105053493, LOC105045170, LOC105047884,
LOC105054968, LOC105047540, LOC105032849, LOC105046625, LOC105052534, LOC105056910, LOC105060983, LOC105033515, LOC105033716, LOC105043528, LOC105059025, LOC105042656, LOC105049309, LOC105050459, LOC105051744, LOC105040551, LOC105035706, LOC105045769, LOC105049773, LOC105052717, LOC105055160, LOC105060063, LOC105061048, LOC105057115, LOC105052727,
LOC105047951, LOC105041043, LOC105046251, LOC105033397, LOC105048993, LOC105056137, LOC105047621, LOC105050492, LOC105059652, LOC105045483, LOC105056704, LOC105049203, LOC105051525, LOC105051677, LOC105051704, LOC105044108, LOC105034632, LOC105043077, LOC105057554, LOC105059295, LOC105037115, LOC105055098, LOC105048624, LOC105046651, LOC105054587,
LOC105058943, LOC105049536, LOC105040799, LOC105033821, LOC105045010, LOC105034627, LOC105036102, LOC105056168, LOC105053696, LOC105053920, LOC105032175, LOC105052743, LOC105059806, LOC105055803, LOC105051856, LOC105040214, LOC105052420, LOC105059193, LOC105054709, LOC105059479, LOC105047491, LOC105059645, LOC105061181, LOC105047214, LOC105049025,
LOC105035587, LOC105053869, LOC105039489, LOC105050066, LOC105032254, LOC105057433, LOC105047168, LOC105057463, LOC105042862, LOC105038156, LOC105052378, LOC105050165, LOC105041059, LOC105041921, LOC105055013, LOC105059543, LOC105055473, LOC105060722, LOC105033149, LOC105035505, LOC105046014, LOC105056426, LOC105037485, LOC105056138, LOC105058405,
LOC105048420, LOC105032112, LOC105036043, LOC105057304, LOC105055844, LOC105048300, LOC105058985, LOC105049689, LOC105035711, LOC105055689, LOC105050688, LOC105034354, LOC105040020, LOC105046822, LOC105056383, LOC105061479, LOC105046618, LOC105038125, LOC105053607, LOC105059447, LOC105052876, LOC105036630, LOC105056737, LOC105050202, LOC105060049,
LOC105032932, LOC105035408, LOC105043203, LOC105059098, LOC105058418, LOC105049691, LOC105056377, LOC105047881, LOC105033720, LOC105051575, LOC105049200, LOC105040823, LOC105058735, LOC105042909, LOC105035562, LOC105049732, LOC105041546, LOC105032084, LOC105057643, LOC105060598, LOC105053512, LOC105039870, LOC105049638, LOC105052845, LOC105040653,
LOC105048576, LOC105052319, ndhH, LOC105051366, LOC105044204, LOC105058385, LOC105057391, LOC105046549, LOC105055116, LOC105044138, LOC105057515, LOC105043289, LOC105061520, LOC105034473, LOC105061500, LOC105060971, LOC105035228, trnL-UAA, LOC105036838, LOC105042560, LOC105054431, LOC105059653, LOC105051831, LOC105036256, LOC105058762,
LOC105059716, LOC105061024, LOC105036329, LOC105032294, LOC105043166, LOC105058395, LOC105044777, LOC105036261, LOC105055772, LOC105039547, LOC105038541, LOC105054734, LOC105040101, LOC105057253, LOC105041000, LOC105033517, LOC105054859, LOC105044967, LOC105041622, LOC105057740, LOC105041613, LOC105045901, LOC105055903, LOC105038548, LOC105060438,
LOC105057590, LOC105038278, LOC105048473, LOC105036142, LOC105060427, LOC105045864, LOC105032960, LOC105041854, LOC105035863, LOC105032483, LOC105048654, LOC105038502, LOC105037639, LOC105045221, LOC105054793, LOC105051576, LOC105039761, LOC105038524, LOC105034952, LOC105042545, LOC105037852, LOC105038628, LOC105059100, LOC105057011, LOC105053925,
LOC105051074, LOC105059654, LOC105033453, LOC105061585, LOC105044719, LOC105041104, LOC105049410, LOC105036545, LOC105038689, LOC105061407, LOC105036195, LOC105052673, LOC105052797, LOC105035328, LOC105040788, LOC105035306, LOC105056013, LOC105059952, LOC105054191, LOC105053077, LOC105046413, LOC105053440, LOC105055368, LOC105061568, LOC105053462,
LOC105044185, LOC105060284, LOC105043317, LOC105060233, LOC105048594, LOC105050297, LOC105050478, LOC105061580, LOC105042787, LOC105060852, LOC105060944, LOC105051067, LOC105047247, LOC105052864, LOC105048811, LOC105058353, LOC105032904, LOC105055158, LOC105049419, LOC105045254, LOC105034894, LOC105043989, LOC105053455, LOC105035011, LOC105052732,
LOC105057499, LOC105051966, LOC105052872, LOC105033567, LOC105038905, LOC105037898, LOC105038739, LOC105035816, LOC105056473, LOC105048959, LOC105047211, LOC105059355, LOC105033739, LOC105046972, LOC105058334, LOC105036355, LOC105042502, LOC105052338, LOC105045500, LOC105039801, LOC105060827, LOC105033905, LOC105042161, LOC105054626, LOC105050703,
LOC105050242, LOC105053589, LOC105043131, LOC105041793, LOC105056878, LOC105046203, LOC105043861, LOC105053989, LOC105059331, LOC105054679, LOC105038443, LOC105050163, LOC105046398, LOC105059091, LOC105053378, LOC105038952, LOC105033687, LOC105033966, LOC105046875, LOC105035799, LOC105050890, LOC105053049, LOC105061471, LOC105041356, LOC105037984,
LOC105038339, LOC105048483, LOC105036696, LOC105033420, LOC105040308, LOC105039732, LOC105041999, LOC105057520, LOC105037253, LOC105053232, LOC105047722, LOC105053591, LOC105054449, LOC105038751, LOC105035919, LOC105038004, LOC105047972, LOC105034759, LOC105053321, LOC105047916, LOC105060761, LOC105047765, LOC105058663, LOC105041190, LOC105034256,
LOC105050846, LOC105036609, LOC105050668, LOC105037423, LOC105056331, LOC105044936, LOC105052285, LOC105045156, LOC105051454, LOC105033501, LOC105059667, LOC105052406, LOC105046855, LOC105039943, LOC105051189, LOC105046743, LOC105038409, LOC105058071, LOC105057110, LOC105042126, LOC105048430, LOC105044420, LOC105032870, LOC105060859, LOC105050752,
LOC105040284, LOC105055003, LOC105040201, LOC105044408, LOC105043558, LOC105052049, LOC105039775, LOC105038546, LOC105045219, LOC105033145, LOC105033144, LOC105047239, LOC105053517, LOC105036784, LOC105054044, LOC105043608, LOC105033484, LOC105035569, LOC105036984, LOC105055364, LOC105035903, LOC105042186, LOC105046198, LOC105047088, LOC105052639,
LOC105049884, LOC105039709, LOC105059805, LOC105039161, LOC105042307, LOC105048385, LOC105056749, LOC105050561, LOC105045198, LOC105052363, LOC105059414, LOC105039743, LOC105036724, LOC105042036, LOC105049957, LOC105039882, LOC105052658, LOC105039646, LOC105037359, LOC105042526, LOC105044234, LOC105045950, LOC105032324, LOC105047450, LOC105039258,
LOC105050397, LOC105060876, LOC105045499, LOC105057719, LOC105044706, LOC105038679, LOC105055443, LOC105048328, LOC105047568, LOC105043178, LOC105061346, LOC105035424, LOC105039675, LOC105043933, LOC105055037, LOC105055529, LOC105042044, LOC105033955, LOC105059904, LOC105047908, LOC105043922, LOC105055454, LOC105054640, LOC105052055, LOC105053579,
LOC105060855, LOC105057509, LOC105051624, LOC105040649, LOC105034397, LOC105049322, LOC105035779, LOC105043325, LOC105034307, LOC105059141, LOC105033318, LOC105057388, LOC105048399, LOC105046421, LOC105044469, LOC105052709, LOC105038355, LOC105058290, LOC105043642, LOC105034062, LOC105054987, LOC105057267, LOC105040892, LOC105038371, LOC105054695,
LOC105046682, LOC105060150, LOC105040960, LOC105038530, LOC105037845, LOC105035623, LOC105045612, LOC105061380, LOC105058331, LOC105036758, LOC105034047, LOC105042734, LOC105049394, LOC105047028, LOC105037171, LOC105038165, LOC105044343, LOC105036409, LOC105059661, LOC105040368, LOC105056364, LOC105034887, LOC105046317, LOC105044751, LOC105056683
